MapMan bin: External stimuli response > gravity > sensing and signalling
Species: Malus domestica
Database: MapMan bin assignment (PLAZA 5.0)
Identifier: 26.3.1
Parent bin: External stimuli response > gravity
Child terms with annotated genes: External stimuli response > gravity > sensing and signalling > ubiquitin protein ligase (SGR9) (2); External stimuli response > gravity > sensing and signalling > signalling protein factor (LAZY) (6); External stimuli response > gravity > sensing and signalling > regulatory protein factor (RLD) (2); External stimuli response > gravity > sensing and signalling > transcription factor (SHR) (3); External stimuli response > gravity > sensing and signalling > transcription factor (SCR) (2); External stimuli response > gravity > sensing and signalling > ubiquitin protein ligase (WAV3) (4); External stimuli response > gravity > sensing and signalling > signalling protein factor (ARG1) (4)

External stimuli response > gravity > sensing and signalling > ubiquitin protein ligase (SGR9) (2):
MD04G1110800, MD12G1130000

External stimuli response > gravity > sensing and signalling > signalling protein factor (LAZY) (6):
- MD09G1008500
- MD09G1179400
- MD13G1122400
- MD16G1122900
- MD17G1002300
- MD17G1165000

External stimuli response > gravity > sensing and signalling > regulatory protein factor (RLD) (2):
- MD05G1020200
- MD10G1021300

External stimuli response > gravity > sensing and signalling > transcription factor (SHR) (3):
- MD15G1307800
- MD02G1185900
- MD04G1046000

External stimuli response > gravity > sensing and signalling > transcription factor (SCR) (2):
MD04G1181500, MD12G1196300

External stimuli response > gravity > sensing and signalling > ubiquitin protein ligase (WAV3) (4):
MD01G1045900, MD08G1207200, MD15G1305700, MD15G1391600

External stimuli response > gravity > sensing and signalling > signalling protein factor (ARG1) (4):
MD13G1039100, MD13G1086100, MD16G1085500, MD16G1040000
